Rhodotorula sp. strain JG-1b (RamanLab/Metabolic-Modelling-of-the-ISS-Microbiome): Valine, leucine and isoleucine biosynthesis
Organism: Rhodotorula sp.
10 reactions and 7 genes.
The model file names no subsystems; reactions are grouped by the subsystem or pathway that their identifiers have in BiGG, VMH, KEGG or MetaCyc, so a group may be only a fragment of its pathway.

1. 3 isopropylmalate dehydratase, EC 4.2.1.33
   3-Isopropylmalate <=> 2-Isopropylmaleate + H2O  (cytosol)
   Genes: RHOSPDRAFT_28165

2. 2 isopropylmalate hydratase, EC 4.2.1.33
   2-Isopropylmaleate + H2O <=> 2-Isopropylmalate  (cytosol)
   Genes: RHOSPDRAFT_28165

3. 2 aceto 2 hydroxybutanoate synthase mitochondrial, EC 2.2.1.6
   2-Oxobutyrate + H+ + Pyruvate => (2S)-2-ethyl-2-hydroxy-3-oxobutanoate + CO2  (m0)
   Genes: RHOSPDRAFT_36707 and RHOSPDRAFT_19443

4. 3 isopropylmalate dehydrogenase, EC 1.1.1.85
   3-Isopropylmalate + NAD => 2-isopropyl-3-oxosuccinate + H+ + NADH  (cytosol)
   Genes: RHOSPDRAFT_21526

5. 2-Oxo-4-methyl-3-carboxypentanoate decarboxylation
   2-isopropyl-3-oxosuccinate + H+ => 4MOP + CO2  (cytosol)
   Genes: RHOSPDRAFT_28603

6. 2 isopropylmalate synthase, EC 2.3.3.13, 4.1.3.12
   3-Methyl-2-oxobutanoate + Acetyl-CoA + H2O => 2-Isopropylmalate + CoA + H+  (cytosol)
   Genes: RHOSPDRAFT_31979

7. 2-Oxo-4-methyl-3-carboxypentanoate decarboxylation
   2-isopropyl-3-oxosuccinate + H+ => 4MOP + CO2  (m0)
   Genes: RHOSPDRAFT_28603

8. dihydroxy acid dehydratase 2 3 dihydroxy 3 methylbutanoate mitochondrial, EC 4.2.1.9
   (2R)-2,3-dihydroxy-3-methylbutanoate => 3-Methyl-2-oxobutanoate + H2O  (m0)
   Genes: RHOSPDRAFT_27056

9. 2 isopropylmalate synthase mitochondrial, EC 2.3.3.13, 4.1.3.12
   3-Methyl-2-oxobutanoate + Acetyl-CoA + H2O => 2-Isopropylmalate + CoA + H+  (m0)
   Genes: RHOSPDRAFT_31979

10. dihydroxy acid dehydratase 2 3 dihydroxy 3 methylpentanoate mitochondrial, EC 4.2.1.9
   (2R,3R)-2,3-Dihydroxy-3-methylpentanoate => 3MOP + H2O  (m0)
   Genes: RHOSPDRAFT_27056

Genes: RHOSPDRAFT_28165, RHOSPDRAFT_36707, RHOSPDRAFT_19443, RHOSPDRAFT_21526, RHOSPDRAFT_31979, RHOSPDRAFT_28603, RHOSPDRAFT_27056